MapMan bin: Protein modification > targeting peptide maturation > endomembrane system > SPC endoplasmic signal peptidase complex > component SPCs3
Species: Marchantia polymorpha
Database: MapMan bin assignment (PLAZA 5.0)
Identifier: 18.11.1.1.4
Parent bin: Protein modification > targeting peptide maturation > endomembrane system > SPC endoplasmic signal peptidase complex

Genes assigned to this bin (1):
- Mapoly0014s0146
